Acetyl-CoA biosynthesis in Sterolibacterium denitrificans

Class: Metabolic intermediate biosynthesis. Proteins placed by automatic annotation (unreviewed entries).

Sub-pathway: acetyl-CoA from acetate
Step 1 of 2: acetate kinase (EC 2.7.2.1). Genes: ackA (SDENCHOL_20485, A0A7Z7HRN4)
  acetate + ATP = acetyl phosphate + ADP [RHEA:11352]
